EMBL GEMs Halanaerobium salsuginis ATCC 51327: Tyrosine metabolism
Organism: Halanaerobium salsuginis ATCC 51327
3 reactions and 2 genes.
The model file names no subsystems; reactions are grouped by the subsystem or pathway that their identifiers have in BiGG, VMH, KEGG or MetaCyc, so a group may be only a fragment of its pathway.

- 5-Carboxymethyl-2-hydroxymuconate -> 5-Carboxy-2-oxohept-3-enedioate in the cytosol. 5 carboxymethyl 2 hydroxymuconate delta isomerase (EC 5.3.3.10), no gene assigned.
- 2-Hydroxyhepta-2-4-dienedioate <-> 2-Oxohept-3-ene-1,7-dioate in the cytosol. 2-hydroxyhepta-2,4-diene-1,7-dioate isomerase, encoded by WP_089861909.1.
- H2O + 2-Oxohept-3-ene-1,7-dioate -> 2,4-Dihydroxyhept-2-enedioate in the cytosol. 2-oxo-hept-3-ene-1,7-dioate hydratase (EC 4.2.1.-), encoded by WP_089861377.1.